NAD(+) biosynthesis in Pseudofulvimonas gallinarii

Class: Cofactor biosynthesis. Proteins placed by automatic annotation (unreviewed entries).

Sub-pathway: deamido-NAD(+) from nicotinate D-ribonucleotide
Step 1 of 1: nicotinate-nucleotide adenylyltransferase (EC 2.7.7.18). Genes: nadD (EDC25_12413, A0A4S3KV62)
  nicotinate beta-D-ribonucleotide + ATP + H(+) = deamido-NAD(+) + diphosphate [RHEA:22860]

Sub-pathway: NAD(+) from deamido-NAD(+) (L-Gln route)
Step 1 of 1: NAD(+) synthase (glutamine-hydrolyzing) (EC 6.3.5.1). Genes: nadE (EDC25_12633, A0A4R3L393)
  deamido-NAD(+) + L-glutamine + ATP + H2O = L-glutamate + AMP + diphosphate + NAD(+) + H(+) [RHEA:24384]

Sub-pathway: quinolinate from L-kynurenine
Step 1 of 3: kynurenine 3-monooxygenase (EC 1.14.13.9). Genes: kmo (EDC25_10285, A0A4S3KW37)
  L-kynurenine + NADPH + O2 + H(+) = 3-hydroxy-L-kynurenine + NADP(+) + H2O [RHEA:20545]
Step 2 of 3: kynureninase (EC 3.7.1.3). Genes: kynU (EDC25_10282, A0A4S3KUH5)
  3-hydroxy-L-kynurenine + H2O = 3-hydroxyanthranilate + L-alanine + H(+) [RHEA:25143]
  L-kynurenine + H2O = anthranilate + L-alanine + H(+) [RHEA:16813]
Step 3 of 3: 3-hydroxyanthranilate 3,4-dioxygenase (EC 1.13.11.6). Genes: nbaC (EDC25_102238, A0A4R3LN21)
  3-hydroxyanthranilate + O2 = (2Z,4Z)-2-amino-3-carboxymuconate 6-semialdehyde [RHEA:17953]

Not placed at a step:
Other members. Genes: EDC25_105156 (A0A4R3LIX7)
